Organism: Oryza sativa Indica Group. Proteins placed by automatic annotation (unreviewed entries).

Sub-pathway: UDP-alpha-D-xylose from UDP-alpha-D-glucuronate
Step 1 of 1: UDP-glucuronate decarboxylase (EC 4.1.1.35). Genes: OsI_10996 (B8AL25)
  UDP-alpha-D-glucuronate + H(+) = UDP-alpha-D-xylose + CO2 [RHEA:23916]

Not placed at a step:
Other members. Genes: OsI_01609 (A2WP38), OsI_01610 (A2WP39), OsI_27304 (A2YPV1), OsI_04350 (B8ABQ4), OsI_04351 (B8ABQ5), OsI_11029 (B8ALH6)

Pathway: UDP-alpha-D-xylose biosynthesis (nucleotide-sugar biosynthesis) in Oryza sativa Indica Group.
